Organism: Populus trichocarpa
Source: MapMan bin assignment (PLAZA 5.0)

Arginine (7):
- LOC18094640 (urease accessory protein D)
- LOC7461711 (arginase 1, mitochondrial)
- LOC7471145 (urease accessory protein G)
- LOC7471148 (urease accessory protein G)
- LOC7480924 (urease)
- LOC7486648 (urease accessory protein F)
- LOC7497357 (arginase 1, mitochondrial)

Gamma-aminobutyrate (6):
- LOC112327026 (glyoxylate/succinic semialdehyde reductase 2, chloroplastic)
- LOC7455851 (gamma aminobutyrate transaminase 3, chloroplastic)
- LOC7469356 (glyoxylate/succinic semialdehyde reductase 1)
- LOC7481606 (succinate-semialdehyde dehydrogenase, mitochondrial)
- LOC7495636 (gamma aminobutyrate transaminase 1, mitochondrial)
- Potri.003G038450

Proline (3):
LOC18107429, LOC18105810, LOC7468373

Lysine (5):
- LOC18100258 (alpha-aminoadipic semialdehyde synthase)
- LOC7473254 (uncharacterized LOC7473254)
- LOC7475079 (aldehyde dehydrogenase family 7 member B4)
- LOC7477690 (aldehyde dehydrogenase family 7 member B4)
- LOC7480149 (D-2-hydroxyglutarate dehydrogenase, mitochondrial)

Threonine (3):
- LOC18100094 (threonine dehydratase biosynthetic, chloroplastic)
- LOC7487180 (low-specificity L-threonine aldolase 1)
- LOC7487703 (low-specificity L-threonine aldolase 1)

Cysteine (8):
- LOC18098456 (probable L-cysteine desulfhydrase, chloroplastic)
- LOC7456324 (thiosulfate/3-mercaptopyruvate sulfurtransferase 1, mitochondrial)
- LOC7459127 (persulfide dioxygenase ETHE1 homolog, mitochondrial)
- LOC7464654 (persulfide dioxygenase ETHE1 homolog, mitochondrial)
- LOC7465209 (probable L-cysteine desulfhydrase, chloroplastic)
- LOC7481444 (L-cysteine desulfhydrase)
- LOC7495177 (L-cysteine desulfhydrase)
- Potri.005G095300

Branched-chain (35):
- LOC127904916 (methylmalonate-semialdehyde dehydrogenase [acylating], mitochondrial-like)
- LOC18094577 (probable enoyl-CoA hydratase 2, mitochondrial)
- LOC18094613 (3-hydroxyisobutyryl-CoA hydrolase-like protein 1, mitochondrial)
- LOC18096880 (probable enoyl-CoA hydratase 2, mitochondrial)
- LOC18100779 (3-hydroxyisobutyryl-CoA hydrolase 1)
- LOC18101599 (electron transfer flavoprotein subunit beta, mitochondrial)
- LOC18102075 (branched-chain-amino-acid aminotransferase 6)
- LOC18102264 (lipoamide acyltransferase component of branched-chain alpha-keto acid dehydrogenase complex, mitochondrial-like)
- LOC18105158 (3-hydroxyisobutyryl-CoA hydrolase-like protein 1, mitochondrial)
- LOC18106893 (electron transfer flavoprotein-ubiquinone oxidoreductase, mitochondrial)
- LOC18107550 (3-hydroxyisobutyryl-CoA hydrolase 1)
- LOC18107591 (3-hydroxyisobutyryl-CoA hydrolase 1)
- LOC7454421 (electron transfer flavoprotein subunit alpha, mitochondrial)
- LOC7454876 (hydroxymethylglutaryl-CoA lyase, mitochondrial)
- LOC7457538 (methylcrotonoyl-CoA carboxylase beta chain, mitochondrial)
- LOC7458419 (3-hydroxyisobutyryl-CoA hydrolase-like protein 2, mitochondrial)
- LOC7461342 (2-oxoisovalerate dehydrogenase subunit beta 1, mitochondrial)
- LOC7463301 (isovaleryl-CoA dehydrogenase, mitochondrial)
- LOC7464698 (methylcrotonoyl-CoA carboxylase subunit alpha, mitochondrial)
- LOC7465551
- LOC7466848 (2-oxoisovalerate dehydrogenase subunit alpha 2, mitochondrial)
- LOC7467241 (branched-chain-amino-acid aminotransferase 2, chloroplastic)
- LOC7469191 (2-oxoisovalerate dehydrogenase subunit alpha 1, mitochondrial)
- LOC7469385 (3-hydroxyisobutyryl-CoA hydrolase 1)
- LOC7469663 (branched-chain-amino-acid aminotransferase 6)
- LOC7471086 (dihydrolipoyl dehydrogenase 2, mitochondrial)
- LOC7471688 (probable 3-hydroxyisobutyrate dehydrogenase, mitochondrial)
- LOC7476430 (methylmalonate-semialdehyde dehydrogenase [acylating], mitochondrial)
- LOC7478777 (methylmalonate-semialdehyde dehydrogenase [acylating], mitochondrial)
- LOC7478778 (methylmalonate-semialdehyde dehydrogenase [acylating], mitochondrial)
- LOC7487827 (methylmalonate-semialdehyde dehydrogenase [acylating], mitochondrial)
- LOC7492944 (3-hydroxyisobutyryl-CoA hydrolase 1)
- LOC7495691 (hydroxymethylglutaryl-CoA lyase, mitochondrial)
- Potri.008G219700
- Potri.010G151400

Aromatic (17):
LOC18098397, LOC18104108, LOC18106787, LOC18106789, LOC18106790, LOC18106791, LOC18109115, LOC7459533, LOC7459961, LOC7463664, LOC7464860, LOC7466062, LOC7485142, LOC7489641, LOC7490797, LOC7490978, Potri.017G014100

Methionine (2):
Potri.003G187032, LOC7477821

MapMan bin: Amino acid metabolism > degradation
Identifier: 4.2
Parent bin: Amino acid metabolism
Child terms with annotated genes: Amino acid metabolism > degradation > arginine (7); Amino acid metabolism > degradation > gamma-aminobutyrate (GABA) (6); Amino acid metabolism > degradation > proline (3); Amino acid metabolism > degradation > lysine (5); Amino acid metabolism > degradation > threonine (3); Amino acid metabolism > degradation > cysteine (8); Amino acid metabolism > degradation > branched-chain amino acid (35); Amino acid metabolism > degradation > aromatic amino acid (17); Amino acid metabolism > degradation > methionine (2)
